3-phosphoinositide biosynthesis

Organism: Oryza meridionalis
Source: OmeridionalisCyc enzyme list, placed on PMN pathways by enzyme name (computationally predicted pathway/genome database)

Reaction steps:
1. a CDP-diacylglycerol + myo-inositol => a 1-phosphatidyl-1D-myo-inositol + CMP + H+ (EC 2.7.8.11; 2.7.8.11-RXN)
   enzyme: phosphatidylinositol synthase, encoded by OMERI02G02500
2. a 1-phosphatidyl-1D-myo-inositol + ATP => a 1-phosphatidyl-1D-myo-inositol 3-phosphate + ADP + H+ (EC 2.7.1.137; 1-PHOSPHATIDYLINOSITOL-3-KINASE-RXN)
   enzyme: phosphatidylinositol 3-kinase, encoded by OMERI05G05060
3. a 1-phosphatidyl-1D-myo-inositol 3-phosphate + ATP => 1-phosphatidyl-1D-myo-inositol 3,5-bisphosphate + ADP + H+ (EC 2.7.1.150; 2.7.1.150-RXN)
   enzyme: phosphatidylinositol-3-phosphate 5-kinase, encoded by OMERI12G04610, OMERI06G11630, OMERI01G15590, OMERI03G18670, OMERI08G00650, OMERI08G12690, OMERI09G02610, OMERI09G07520, OMERI04G25680
   follows step 4
4. 1-phosphatidyl-1D-myo-inositol 3,5-bisphosphate + H2O => a 1-phosphatidyl-1D-myo-inositol 3-phosphate + phosphate (EC 3.1.3; RXN-10938)
   enzyme: PI(3,5)P25'phosphatase, encoded by OMERI01G13810, OMERI03G05850, OMERI03G24170, OMERI08G01010, OMERI04G05810, OMERI02G32970, OMERI10G05830, OMERI02G01960
5. a 1-phosphatidyl-1D-myo-inositol + ATP => a 1-phosphatidyl-1D-myo-inositol 4-phosphate + ADP + H+ (EC 2.7.1.67; 1-PHOSPHATIDYLINOSITOL-KINASE-RXN)
   enzyme: phosphatidylinositol 4-kinase, encoded by OMERI05G23710, OMERI12G13910, OMERI06G12800, OMERI06G15750, OMERI01G08540, OMERI01G10770, OMERI03G28240, OMERI08G14840, OMERI09G10550, OMERI11G05310
   follows step 1
6. a 1-phosphatidyl-1D-myo-inositol 4-phosphate + ATP => a 1-phosphatidyl-1D-myo-inositol 4,5-bisphosphate + ADP + H+ (EC 2.7.1.68; 2.7.1.68-RXN)
   enzyme: phosphatidylinositol 4 phosphate 5 kinase, encoded by OMERI12G01380, OMERI03G10670, OMERI03G15970, OMERI07G21470, OMERI02G23140, OMERI08G00110, OMERI03G27120, OMERI03G27800, OMERI09G09940, OMERI09G14410, OMERI11G02620
7. a 1-phosphatidyl-1D-myo-inositol 4,5-bisphosphate + ATP => 1-phosphatidyl-1D-myo-inositol 3,4,5-trisphosphate + ADP + H+ (EC 2.7.1.153; 2.7.1.153-RXN)
   no enzyme is linked to this step in the database
8. a 1-phosphatidyl-1D-myo-inositol 4-phosphate + ATP => a 1-phosphatidyl-1D-myo-inositol 3,4-bisphosphate + ADP + H+ (EC 2.7.1.154; 2.7.1.154-RXN)
   no enzyme is linked to this step in the database
   follows step 5

Genes (40): OMERI02G02500, OMERI05G05060, OMERI12G04610, OMERI06G11630, OMERI01G15590, OMERI03G18670, OMERI08G00650, OMERI08G12690, OMERI09G02610, OMERI09G07520, OMERI04G25680, OMERI01G13810, OMERI03G05850, OMERI03G24170, OMERI08G01010, OMERI04G05810, OMERI02G32970, OMERI10G05830, OMERI02G01960, OMERI05G23710, OMERI12G13910, OMERI06G12800, OMERI06G15750, OMERI01G08540, OMERI01G10770, OMERI03G28240, OMERI08G14840, OMERI09G10550, OMERI11G05310, OMERI12G01380, OMERI03G10670, OMERI03G15970, OMERI07G21470, OMERI02G23140, OMERI08G00110, OMERI03G27120, OMERI03G27800, OMERI09G09940, OMERI09G14410, OMERI11G02620

Identifier: PWY-6352
Synonyms: phosphatidylinositol-3,4-bisphosphate biosynthesis; phosphatidylinositol 3-phosphate biosynthesis; phosphatidylinositol-3,4,5-triphosphate biosynthesis
Pathway class: Phospholipid Biosynthesis
Linked pathways: myo-inositol -> myo-inositol biosynthesis
Evidence in the reference record: computational

Summary (from the reference record of this pathway):
Phosphoinositides play a key role in signal transduction in the eukaryotic cell, transmitting signals from the cell surface to modulate intracellular processes. One well known phosphoinositide pathway produces the secondary messengers D-myo-inositol (1,4,5)-trisphosphate and diacylglycerol and is described in D-myo-inositol (1,4,5)-trisphosphate biosynthesis.

The 3-phosphoinositide pathway described here is another one of the major pathways of intracellular signal transduction. At the center of this pathway are the phosphatidylinositol 3-kinases (PI 3-kinases), enzymes that produce the monophosphate phosphatidylinositol 3-phosphate, the bisphosphate phosphatidylinositol 3,4-bisphosphate and the trisphosphate phosphatidylinositol 3,4,5-trisphosphate, all important compounds in signaling cascades that influences a wide variety of cellular functions.

The 3-phosphoinositide pathway has been implicated in growth factor-dependent mitogenesis, membrane ruffling and glucose uptake, cell proliferation, oncogenic transformation, cell survival, cell migration, and intracellular protein trafficking. [PMID 8086005]. Some of the products of the PI 3-kinases, namely phosphatidylinositol 3,4-bisphosphate and the trisphosphate phosphatidylinositol 3,4,5-trisphosphate, are almost absent in quiescent cells but are produced rapidly upon stimulation by a variety of factors, suggesting a likely function as second messengers. In addition, these compounds do not seem to be substrates for phospholipases C [PMID 2553693], and it has been proposed that they may act via the activation of certain protein kinases such as Akt/RAC/PKB and certain protein kinase C isoforms [PMID 8181054, 7798235].

The enzymes responsible for the generation of 3' phosphoinositides, phosphatidylinositol 3-kinases, have been assigned to three classes based on structural similarity, substrate specificity, and probable mechanism of activation [PMID 9247130].

Class I is composed of heterodimeric enzymes, each containing one catalytic subunit, encoded by PIK3CA, PIK3CB, PIK3CG or PIK3CD, and one regulatory subunit, encoded by PIK3R1, PIK3R2, PIK3R3, PIK3R5 or PIK3R6. Even though all class I enzymes can phosphorylate in vitro phosphatidylinositol, a 1-phosphatidyl-1D-myo-inositol 4-phosphate and a 1-phosphatidyl-1D-myo-inositol 4,5-bisphosphate, only the later is beleived to be the in vivo substrate (EC 2.7.1.153).

Class II enzymes are monomeric proteins that are distinguished by a carboxy-terminal C2 (CalB) Ca2+-binding domain [PMID 9632630], and are encoded by PIK3C2A, PIK3C2B and PIK3C2G. They accept several types of substrates, and are the only mammalian enzyme thought to catalyze EC 2.7.1.154.

Class III enzymes are heterodimeric, composed of a catalytic subunit (PIK3C3) and a regulatory subunit (PIK3R4). These enzymes, which are homologs of the yeast Vps34p protein, can only phosphorylate an L-1-phosphatidyl-inositol (EC 2.7.1.137).
